Pyruvate fermentation in Providencia heimbachae ATCC 35613

Class: Fermentation. Proteins placed by automatic annotation (unreviewed entries).

Sub-pathway: formate from pyruvate
Step 1 of 1: formate C-acetyltransferase (EC 2.3.1.54). Genes: M998_0983 (A0A1B7K0R4)
  formate + acetyl-CoA = pyruvate + CoA [RHEA:11844]
